Organism: Lutibacter flavus. Proteins placed by automatic annotation (unreviewed entries).

Sub-pathway: (S)-3-hydroxy-3-methylglutaryl-CoA from (R)-mevalonate
Step 1 of 1: hydroxymethylglutaryl-CoA reductase (EC 1.1.1.88). Genes: SAMN04488111_2956 (A0A238YZ26)
  (R)-mevalonate + 2 NAD(+) + CoA = (3S)-3-hydroxy-3-methylglutaryl-CoA + 2 NADH + 2 H(+) [RHEA:14833]

Pathway: (R)-mevalonate degradation (metabolic intermediate metabolism) in Lutibacter flavus.
